A KEGG organism pathway
Organism: Bordetella bronchialis (Prokaryotes > Bacteria > Betaproteobacteria > Bordetella)
The steps and any description are KEGG's general ones. This genome's genes are matched to them by orthology.

## Reactions
  Cyclohexanone => epsilon-Caprolactone. Cyclohexanone + Oxygen + NADPH + H+ <=> epsilon-Caprolactone + NADP+ + H2O (R02231, EC 1.14.13.22). Catalysed by cyclohexanone monooxygenase: BAU06_10875.
  epsilon-Caprolactone => 6-Hydroxyhexanoic acid. epsilon-Caprolactone + H2O <=> 6-Hydroxyhexanoic acid (R03751, EC 3.1.1.17). Catalysed by gluconolactonase: BAU06_00330, BAU06_05795, BAU06_06645, BAU06_09730, BAU06_12995, BAU06_17530.
  5-Carboxy-2-pentenoyl-CoA => (3S)-3-Hydroxyadipyl-CoA. 5-Carboxy-2-pentenoyl-CoA + H2O <=> (3S)-3-Hydroxyadipyl-CoA (R06942, EC 4.2.1.17). Catalysed by enoyl-CoA hydratase: BAU06_23680.

The pathway described above: Caprolactam degradation - Bordetella bronchialis
KEGG pathway bbro00930
Class: Metabolism > Xenobiotics biodegradation and metabolism
